Fatty acid biosynthesis in Fulvimarina manganoxydans

Class: Lipid metabolism. Proteins placed by automatic annotation (unreviewed entries).

Member: enoyl-[acyl-carrier-protein] reductase (NADH) (EC 1.3.1.9). Genes: SAMN06297251_104142 (A0A1W2AFJ9), SAMN06297251_11688 (A0A1W2DNN6)
  a 2,3-saturated acyl-[ACP] + NAD(+) = a (2E)-enoyl-[ACP] + NADH + H(+) [RHEA:10240]
Member: beta-ketoacyl-[acyl-carrier-protein] synthase III (EC 2.3.1.180). Genes: fabH (SAMN06297251_103166, A0A1W1ZW60)
  malonyl-[ACP] + acetyl-CoA + H(+) = 3-oxobutanoyl-[ACP] + CO2 + CoA [RHEA:12080]
Member: 3-hydroxyacyl-[acyl-carrier-protein] dehydratase (EC 4.2.1.59); trans-2-decenoyl-[acyl-carrier-protein] isomerase (EC 5.3.3.14). Genes: fabA (SAMN06297251_104144, A0A1W2AFB3)
  a (3R)-hydroxyacyl-[ACP] = a (2E)-enoyl-[ACP] + H2O [RHEA:13097]
  (3R)-hydroxydecanoyl-[ACP] = (2E)-decenoyl-[ACP] + H2O [RHEA:41860]
  (2E)-decenoyl-[ACP] = (3Z)-decenoyl-[ACP] [RHEA:23568]
Member: 3-oxoacyl-[acyl-carrier-protein] reductase (EC 1.1.1.100). Genes: SAMN06297251_10357 (A0A1W1ZR55)
  a (3R)-hydroxyacyl-[ACP] + NADP(+) = a 3-oxoacyl-[ACP] + NADPH + H(+) [RHEA:17397]
Member: beta-ketoacyl-[acyl-carrier-protein] synthase I (EC 2.3.1.41); beta-ketoacyl-[acyl-carrier-protein] synthase II (EC 2.3.1.179). Genes: SAMN06297251_10359 (A0A1W1ZRI5)
  a fatty acyl-[ACP] + malonyl-[ACP] + H(+) = a 3-oxoacyl-[ACP] + holo-[ACP] + CO2 [RHEA:22836]
  (9Z)-hexadecenoyl-[ACP] + malonyl-[ACP] + H(+) = 3-oxo-(11Z)-octadecenoyl-[ACP] + holo-[ACP] + CO2 [RHEA:55040]
Other members. Genes: acpP (SAMN06297251_10358, A0A1W1ZS22), SAMN06297251_103228 (A0A1W1ZYR3)
